Lipid A biosynthesis in Falsirhodobacter algicola PG104

Genome GCF_018279165.1 (Alphaproteobacteria); 9 of 9 orthologous groups present.

- LpxA, Acyl-[acyl carrier protein]--UDP-N-acetylglucosamine O-acyltransferase (COG1043; EC 2.3.1.129): GR316_RS03655 (WP_211784692.1, 259 aa)
  a (3R)-hydroxyacyl-[ACP] + UDP-N-acetyl-alpha-D-glucosamine = a UDP-3-O-[(3R)-3-hydroxyacyl]-N-acetyl-alpha-D-glucosamine + holo-[ACP]
- LpxC, UDP-3-O-acyl-N-acetylglucosamine deacetylase (COG0774; EC 3.5.1.108): GR316_RS01260 (WP_211784269.1, 306 aa)
  a UDP-3-O-[(3R)-3-hydroxyacyl]-N-acetyl-alpha-D-glucosamine + H2O = a UDP-3-O-[(3R)-3-hydroxyacyl]-alpha-D-glucosamine + acetate
- LpxD, UDP-3-O-[3-hydroxymyristoyl] glucosamine N-acyltransferase (COG1044; EC 2.3.1.191): GR316_RS01750 (WP_211784357.1, 212 aa), GR316_RS03530 (WP_211784669.1, 360 aa)
  a UDP-3-O-[(3R)-3-hydroxyacyl]-alpha-D-glucosamine + a (3R)-hydroxyacyl-[ACP] = a UDP-2-N,3-O-bis[(3R)-3-hydroxyacyl]-alpha-D-glucosamine + holo-[ACP] + H(+)
- LpxB, Lipid A disaccharide synthetase (COG0763; EC 2.4.1.182): GR316_RS03645 (WP_211784690.1, 378 aa)
  a lipid X + a UDP-2-N,3-O-bis[(3R)-3-hydroxyacyl]-alpha-D-glucosamine = a lipid A disaccharide + UDP + H(+)
- LpxK, Tetraacyldisaccharide-1-P 4'-kinase (Lipid A 4'-kinase) (COG1663; EC 2.7.1.130): GR316_RS07760 (WP_211783386.1, 327 aa)
  a lipid A disaccharide + ATP = a lipid IVA + ADP + H(+)
- KdsA, 3-deoxy-D-manno-octulosonic acid (KDO) 8-phosphate synthase (COG2877; EC 2.5.1.55): GR316_RS01450 (WP_211784305.1, 276 aa)
  D-arabinose 5-phosphate + phosphoenolpyruvate + H2O = 3-deoxy-alpha-D-manno-2-octulosonate-8-phosphate + phosphate
- KdsB, CMP-2-keto-3-deoxyoctulosonic acid synthetase (COG1212; EC 2.7.7.38): GR316_RS07055 (WP_211783263.1, 268 aa)
  3-deoxy-alpha-D-manno-oct-2-ulosonate + CTP = CMP-3-deoxy-beta-D-manno-octulosonate + diphosphate
- KdtA, 3-deoxy-D-manno-octulosonic-acid transferase (COG1519; EC 2.4.99.12;EC 2.4.99.13): GR316_RS00995 (WP_211784221.1, 387 aa), GR316_RS07755 (WP_211783385.1, 391 aa)
  a lipid IVA + CMP-3-deoxy-beta-D-manno-octulosonate = an alpha-Kdo-(2->6)-lipid IVA + CMP + H(+); an alpha-Kdo-(2->6)-lipid IVA + CMP-3-deoxy-beta-D-manno-octulosonate = an alpha-Kdo-(2->4)-alpha-Kdo-(2->6)-lipid IVA + CMP + H(+)
- LpxP, Palmitoleoyl-ACP: Kdo2-lipid-IV acyltransferase (COG1560; EC 2.3.1.242): GR316_RS02915 (WP_211784563.1, 292 aa)
  (9Z)-hexadecenoyl-[ACP] + alpha-Kdo-(2->4)-alpha-Kdo-(2->6)-lipid IVA (E. coli) = (9Z)-hexadecenoyl-(Kdo)2-lipid IVA (E. coli) + holo-[ACP]
